Novobiocin biosynthesis - Methanothermus sociabilis JCM 10723
KEGG pathway msoc00401
Organism: Methanothermus sociabilis JCM 10723 (Prokaryotes > Archaea > Methanobacteriota > Methanobacteriales)
Projected from a reference pathway through KEGG orthologs, so not all of it need apply to this organism.
Only part of this genome's gene assignments is listed here.
Class: Metabolism > Biosynthesis of other secondary metabolites

[Reactions]
- L-Tyrosine <=> 3-(4-Hydroxyphenyl)pyruvate. L-Tyrosine + 2-Oxoglutarate <=> 3-(4-Hydroxyphenyl)pyruvate + L-Glutamate (R00734, EC 2.6.1.9). Catalysed by histidinol-phosphate aminotransferase: hisC (JCM10723_11480).
